Glycerolipid metabolism in Lipotes vexillifer

Class: Lipid metabolism. Proteins placed by automatic annotation (unreviewed entries).

Member: diacylglycerol kinase (ATP) (EC 2.7.1.107). Genes: DGKD (A0A340WF55), DGKH (A0A340Y8E0)
  a 1,2-diacyl-sn-glycerol + ATP = a 1,2-diacyl-sn-glycero-3-phosphate + ADP + H(+) [RHEA:10272]
  1,2-di-(9Z-octadecenoyl)-sn-glycerol + ATP = 1,2-di-(9Z-octadecenoyl)-sn-glycero-3-phosphate + ADP + H(+) [RHEA:40327]
Member: diacylglycerol kinase (ATP) (EC 2.7.1.107); acylglycerol kinase (EC 2.7.1.94); ceramide kinase (EC 2.7.1.138). Genes: AGK (A0A340Y038)
  a 1,2-diacyl-sn-glycerol + ATP = a 1,2-diacyl-sn-glycero-3-phosphate + ADP + H(+) [RHEA:10272]
  1,2-di-(9Z-octadecenoyl)-sn-glycerol + ATP = 1,2-di-(9Z-octadecenoyl)-sn-glycero-3-phosphate + ADP + H(+) [RHEA:40327]
  a 1-acyl-sn-glycerol + ATP = a 1-acyl-sn-glycero-3-phosphate + ADP + H(+) [RHEA:33747]
  1-(5Z,8Z,11Z,14Z-eicosatetraenoyl)-sn-glycerol + ATP = 1-(5Z,8Z,11Z,14Z-eicosatetraenoyl)-sn-glycero-3-phosphate + ADP + H(+) [RHEA:43328]
  1-(9Z-octadecenoyl)-sn-glycerol + ATP = 1-(9Z-octadecenoyl)-sn-glycero-3-phosphate + ADP + H(+) [RHEA:41079]
  a monoacylglycerol + ATP = a monoacyl-sn-glycero-3-phosphate + ADP + H(+) [RHEA:19293]
  1-hexadecanoyl-sn-glycerol + ATP = 1-hexadecanoyl-sn-glycero-3-phosphate + ADP + H(+) [RHEA:43308]
  N-(hexanoyl)sphing-4-enine + ATP = N-hexanoylsphing-4-enine 1-phosphate + ADP + H(+) [RHEA:43312]
  2-(5Z,8Z,11Z,14Z-eicosatetraenoyl)-glycerol + ATP = 2-(5Z,8Z,11Z,14Z-eicosatetraenoyl)-sn-glycero-3-phosphate + ADP + H(+) [RHEA:43316]
  a 2-acylglycerol + ATP = a 2-acyl-sn-glycerol 3-phosphate + ADP + H(+) [RHEA:39847]
  an N-acylsphing-4-enine + ATP = an N-acylsphing-4-enine 1-phosphate + ADP + H(+) [RHEA:17929]
Member: diacylglycerol kinase (ATP) (EC 2.7.1.107); alkylglycerol kinase (EC 2.7.1.93). Genes: DGKQ (A0A340Y2P7)
  a 1,2-diacyl-sn-glycerol + ATP = a 1,2-diacyl-sn-glycero-3-phosphate + ADP + H(+) [RHEA:10272]
  1,2-di-(9Z-octadecenoyl)-sn-glycerol + ATP = 1,2-di-(9Z-octadecenoyl)-sn-glycero-3-phosphate + ADP + H(+) [RHEA:40327]
  1-octadecanoyl-2-(5Z,8Z,11Z,14Z-eicosatetraenoyl)-sn-glycerol + ATP = 1-octadecanoyl-2-(5Z,8Z,11Z,14Z-eicosatetraenoyl)-sn-glycero-3-phosphate + ADP + H(+) [RHEA:40323]
  1-O-hexadecyl-2-acetyl-sn-glycerol + ATP = 1-O-hexadecyl-2-acetyl-sn-glycero-3-phosphate + ADP + H(+) [RHEA:41676]
  1-O-hexadecyl-sn-glycerol + ATP = 1-O-hexadecyl-sn-glycero-3-phosphate + ADP + H(+) [RHEA:41672]
  a 1-O-alkyl-sn-glycerol + ATP = a 1-O-alkyl-sn-glycero-3-phosphate + ADP + H(+) [RHEA:16937]
  1-O-alkyl-2-acyl-sn-glycerol + ATP = 1-O-alkyl-2-acyl-sn-glycero-3-phosphate + ADP + H(+) [RHEA:44072]
Member: diacylglycerol kinase (ATP) (EC 2.7.1.107). Genes: DGKG (A0A340WWI4)
  a 1,2-diacyl-sn-glycerol + ATP = a 1,2-diacyl-sn-glycero-3-phosphate + ADP + H(+) [RHEA:10272]
  1,2-di-(9Z-octadecenoyl)-sn-glycerol + ATP = 1,2-di-(9Z-octadecenoyl)-sn-glycero-3-phosphate + ADP + H(+) [RHEA:40327]
  1-octadecanoyl-2-(5Z,8Z,11Z,14Z-eicosatetraenoyl)-sn-glycerol + ATP = 1-octadecanoyl-2-(5Z,8Z,11Z,14Z-eicosatetraenoyl)-sn-glycero-3-phosphate + ADP + H(+) [RHEA:40323]
  1,2-didecanoyl-sn-glycerol + ATP = 1,2-didecanoyl-sn-glycero-3-phosphate + ADP + H(+) [RHEA:43428]
Member: diacylglycerol kinase (ATP) (EC 2.7.1.107). Genes: DGKG (A0A340WPK0)
  a 1,2-diacyl-sn-glycerol + ATP = a 1,2-diacyl-sn-glycero-3-phosphate + ADP + H(+) [RHEA:10272]
  1,2-di-(9Z-octadecenoyl)-sn-glycerol + ATP = 1,2-di-(9Z-octadecenoyl)-sn-glycero-3-phosphate + ADP + H(+) [RHEA:40327]
  1-octadecanoyl-2-(5Z,8Z,11Z,14Z-eicosatetraenoyl)-sn-glycerol + ATP = 1-octadecanoyl-2-(5Z,8Z,11Z,14Z-eicosatetraenoyl)-sn-glycero-3-phosphate + ADP + H(+) [RHEA:40323]
  1,2-didecanoyl-sn-glycerol + ATP = 1,2-didecanoyl-sn-glycero-3-phosphate + ADP + H(+) [RHEA:43428]
  1-octadecanoyl-2-(9Z,12Z)-octadecadienoyl-sn-glycerol + ATP = 1-octadecanoyl-2-(9Z,12Z-octadecadienoyl)-sn-glycero-3-phosphate + ADP + H(+) [RHEA:40339]
Member: diacylglycerol kinase (ATP) (EC 2.7.1.107); alkylglycerol kinase (EC 2.7.1.93). Genes: DGKZ (A0A340X3E0)
  a 1,2-diacyl-sn-glycerol + ATP = a 1,2-diacyl-sn-glycero-3-phosphate + ADP + H(+) [RHEA:10272]
  1,2-di-(9Z-octadecenoyl)-sn-glycerol + ATP = 1,2-di-(9Z-octadecenoyl)-sn-glycero-3-phosphate + ADP + H(+) [RHEA:40327]
  1-octadecanoyl-2-(5Z,8Z,11Z,14Z-eicosatetraenoyl)-sn-glycerol + ATP = 1-octadecanoyl-2-(5Z,8Z,11Z,14Z-eicosatetraenoyl)-sn-glycero-3-phosphate + ADP + H(+) [RHEA:40323]
  1,2-didecanoyl-sn-glycerol + ATP = 1,2-didecanoyl-sn-glycero-3-phosphate + ADP + H(+) [RHEA:43428]
  1-O-hexadecyl-2-acetyl-sn-glycerol + ATP = 1-O-hexadecyl-2-acetyl-sn-glycero-3-phosphate + ADP + H(+) [RHEA:41676]
  1-O-hexadecyl-sn-glycerol + ATP = 1-O-hexadecyl-sn-glycero-3-phosphate + ADP + H(+) [RHEA:41672]
  a 1-O-alkyl-sn-glycerol + ATP = a 1-O-alkyl-sn-glycero-3-phosphate + ADP + H(+) [RHEA:16937]
  1-O-alkyl-2-acyl-sn-glycerol + ATP = 1-O-alkyl-2-acyl-sn-glycero-3-phosphate + ADP + H(+) [RHEA:44072]
  1-O-hexadecyl-2-(9Z-octadecenoyl)-sn-glycerol + ATP = 1-O-hexadecyl-2-(9Z-octadecenoyl)-sn-glycero-3-phosphate + ADP + H(+) [RHEA:40407]
  1-O-hexadecyl-2-(5Z,8Z,11Z,14Z-eicosatetraenoyl)-sn-glycerol + ATP = 1-O-hexadecyl-2-(5Z,8Z,11Z,14Z-eicosatetraenoyl)-sn-glycero-3-phosphate + ADP + H(+) [RHEA:40403]
  1-hexadecanoyl-2-(9Z-octadecenoyl)-sn-glycerol + ATP = 1-hexadecanoyl-2-(9Z-octadecenoyl)-sn-glycero-3-phosphate + ADP + H(+) [RHEA:43416]
  1-eicosanoyl-2-(5Z,8Z,11Z,14Z)-eicosatetraenoyl-sn-glycerol + ATP = 1-eicosanoyl-2-(5Z,8Z,11Z,14Z)-eicosatetraenoyl-sn-glycero-3-phosphate + ADP + H(+) [RHEA:40331]
  1,2-di-(5Z,8Z,11Z,14Z)-eicosatetraenoyl-sn-glycerol + ATP = 1,2-di-(5Z,8Z,11Z,14Z)-eicosatetraenoyl-sn-glycero-3-phosphate + ADP + H(+) [RHEA:40351]
  1-hexadecanoyl-2-(5Z,8Z,11Z,14Z-eicosatetraenoyl)-sn-glycerol + ATP = 1-hexadecanoyl-2-(5Z,8Z,11Z,14Z-eicosatetraenoyl)-sn-glycero-3-phosphate + ADP + H(+) [RHEA:40335]
  1,2-ditetradecanoyl-sn-glycerol + ATP = 1,2-ditetradecanoyl-sn-glycero-3-phosphate + ADP + H(+) [RHEA:43444]
  1-octadecanoyl-2-(4Z,7Z,10Z,13Z,16Z,19Z-docosahexaenoyl)-sn-glycerol + ATP = 1-octadecanoyl-2-(4Z,7Z,10Z,13Z,16Z,19Z-docosahexaenoyl)-sn-glycero-3-phosphate + ADP + H(+) [RHEA:40359]
  1-(9Z-octadecenoyl)-2-hexadecanoyl-sn-glycerol + ATP = 1-(9Z)-octadecenoyl-2-hexadecanoyl-sn-glycero-3-phosphate + ADP + H(+) [RHEA:43420]
  1-octadecanoyl-2-(9Z-octadecenoyl)-sn-glycerol + ATP = 1-octadecanoyl-2-(9Z-octadecenoyl)-sn-glycero-3-phosphate + ADP + H(+) [RHEA:43424]
Member: diacylglycerol kinase (ATP) (EC 2.7.1.107); alkylglycerol kinase (EC 2.7.1.93). Genes: DGKZ (A0A340XA15)
  a 1,2-diacyl-sn-glycerol + ATP = a 1,2-diacyl-sn-glycero-3-phosphate + ADP + H(+) [RHEA:10272]
  1,2-di-(9Z-octadecenoyl)-sn-glycerol + ATP = 1,2-di-(9Z-octadecenoyl)-sn-glycero-3-phosphate + ADP + H(+) [RHEA:40327]
  1-octadecanoyl-2-(5Z,8Z,11Z,14Z-eicosatetraenoyl)-sn-glycerol + ATP = 1-octadecanoyl-2-(5Z,8Z,11Z,14Z-eicosatetraenoyl)-sn-glycero-3-phosphate + ADP + H(+) [RHEA:40323]
  1,2-didecanoyl-sn-glycerol + ATP = 1,2-didecanoyl-sn-glycero-3-phosphate + ADP + H(+) [RHEA:43428]
  1-O-alkyl-2-acyl-sn-glycerol + ATP = 1-O-alkyl-2-acyl-sn-glycero-3-phosphate + ADP + H(+) [RHEA:44072]
  a 1-O-alkyl-sn-glycerol + ATP = a 1-O-alkyl-sn-glycero-3-phosphate + ADP + H(+) [RHEA:16937]
  1-O-hexadecyl-sn-glycerol + ATP = 1-O-hexadecyl-sn-glycero-3-phosphate + ADP + H(+) [RHEA:41672]
  1-O-hexadecyl-2-acetyl-sn-glycerol + ATP = 1-O-hexadecyl-2-acetyl-sn-glycero-3-phosphate + ADP + H(+) [RHEA:41676]
  1-O-hexadecyl-2-(5Z,8Z,11Z,14Z-eicosatetraenoyl)-sn-glycerol + ATP = 1-O-hexadecyl-2-(5Z,8Z,11Z,14Z-eicosatetraenoyl)-sn-glycero-3-phosphate + ADP + H(+) [RHEA:40403]
  1-hexadecanoyl-2-(9Z-octadecenoyl)-sn-glycerol + ATP = 1-hexadecanoyl-2-(9Z-octadecenoyl)-sn-glycero-3-phosphate + ADP + H(+) [RHEA:43416]
  1-O-hexadecyl-2-(9Z-octadecenoyl)-sn-glycerol + ATP = 1-O-hexadecyl-2-(9Z-octadecenoyl)-sn-glycero-3-phosphate + ADP + H(+) [RHEA:40407]
  1-hexadecanoyl-2-(5Z,8Z,11Z,14Z-eicosatetraenoyl)-sn-glycerol + ATP = 1-hexadecanoyl-2-(5Z,8Z,11Z,14Z-eicosatetraenoyl)-sn-glycero-3-phosphate + ADP + H(+) [RHEA:40335]
  1,2-di-(5Z,8Z,11Z,14Z)-eicosatetraenoyl-sn-glycerol + ATP = 1,2-di-(5Z,8Z,11Z,14Z)-eicosatetraenoyl-sn-glycero-3-phosphate + ADP + H(+) [RHEA:40351]
  1-eicosanoyl-2-(5Z,8Z,11Z,14Z)-eicosatetraenoyl-sn-glycerol + ATP = 1-eicosanoyl-2-(5Z,8Z,11Z,14Z)-eicosatetraenoyl-sn-glycero-3-phosphate + ADP + H(+) [RHEA:40331]
  1-octadecanoyl-2-(9Z-octadecenoyl)-sn-glycerol + ATP = 1-octadecanoyl-2-(9Z-octadecenoyl)-sn-glycero-3-phosphate + ADP + H(+) [RHEA:43424]
  1-(9Z-octadecenoyl)-2-hexadecanoyl-sn-glycerol + ATP = 1-(9Z)-octadecenoyl-2-hexadecanoyl-sn-glycero-3-phosphate + ADP + H(+) [RHEA:43420]
  1-octadecanoyl-2-(4Z,7Z,10Z,13Z,16Z,19Z-docosahexaenoyl)-sn-glycerol + ATP = 1-octadecanoyl-2-(4Z,7Z,10Z,13Z,16Z,19Z-docosahexaenoyl)-sn-glycero-3-phosphate + ADP + H(+) [RHEA:40359]
  1,2-ditetradecanoyl-sn-glycerol + ATP = 1,2-ditetradecanoyl-sn-glycero-3-phosphate + ADP + H(+) [RHEA:43444]
Member: diacylglycerol kinase (ATP) (EC 2.7.1.107); alkylglycerol kinase (EC 2.7.1.93). Genes: DGKZ (A0A340X9I0)
  a 1,2-diacyl-sn-glycerol + ATP = a 1,2-diacyl-sn-glycero-3-phosphate + ADP + H(+) [RHEA:10272]
  1,2-di-(9Z-octadecenoyl)-sn-glycerol + ATP = 1,2-di-(9Z-octadecenoyl)-sn-glycero-3-phosphate + ADP + H(+) [RHEA:40327]
  1-octadecanoyl-2-(5Z,8Z,11Z,14Z-eicosatetraenoyl)-sn-glycerol + ATP = 1-octadecanoyl-2-(5Z,8Z,11Z,14Z-eicosatetraenoyl)-sn-glycero-3-phosphate + ADP + H(+) [RHEA:40323]
  1,2-didecanoyl-sn-glycerol + ATP = 1,2-didecanoyl-sn-glycero-3-phosphate + ADP + H(+) [RHEA:43428]
  1-O-alkyl-2-acyl-sn-glycerol + ATP = 1-O-alkyl-2-acyl-sn-glycero-3-phosphate + ADP + H(+) [RHEA:44072]
  a 1-O-alkyl-sn-glycerol + ATP = a 1-O-alkyl-sn-glycero-3-phosphate + ADP + H(+) [RHEA:16937]
  1-O-hexadecyl-2-acetyl-sn-glycerol + ATP = 1-O-hexadecyl-2-acetyl-sn-glycero-3-phosphate + ADP + H(+) [RHEA:41676]
  1-O-hexadecyl-sn-glycerol + ATP = 1-O-hexadecyl-sn-glycero-3-phosphate + ADP + H(+) [RHEA:41672]
  1-O-hexadecyl-2-(5Z,8Z,11Z,14Z-eicosatetraenoyl)-sn-glycerol + ATP = 1-O-hexadecyl-2-(5Z,8Z,11Z,14Z-eicosatetraenoyl)-sn-glycero-3-phosphate + ADP + H(+) [RHEA:40403]
  1-hexadecanoyl-2-(9Z-octadecenoyl)-sn-glycerol + ATP = 1-hexadecanoyl-2-(9Z-octadecenoyl)-sn-glycero-3-phosphate + ADP + H(+) [RHEA:43416]
  1-O-hexadecyl-2-(9Z-octadecenoyl)-sn-glycerol + ATP = 1-O-hexadecyl-2-(9Z-octadecenoyl)-sn-glycero-3-phosphate + ADP + H(+) [RHEA:40407]
  1-hexadecanoyl-2-(5Z,8Z,11Z,14Z-eicosatetraenoyl)-sn-glycerol + ATP = 1-hexadecanoyl-2-(5Z,8Z,11Z,14Z-eicosatetraenoyl)-sn-glycero-3-phosphate + ADP + H(+) [RHEA:40335]
  1-eicosanoyl-2-(5Z,8Z,11Z,14Z)-eicosatetraenoyl-sn-glycerol + ATP = 1-eicosanoyl-2-(5Z,8Z,11Z,14Z)-eicosatetraenoyl-sn-glycero-3-phosphate + ADP + H(+) [RHEA:40331]
  1,2-di-(5Z,8Z,11Z,14Z)-eicosatetraenoyl-sn-glycerol + ATP = 1,2-di-(5Z,8Z,11Z,14Z)-eicosatetraenoyl-sn-glycero-3-phosphate + ADP + H(+) [RHEA:40351]
  1-octadecanoyl-2-(4Z,7Z,10Z,13Z,16Z,19Z-docosahexaenoyl)-sn-glycerol + ATP = 1-octadecanoyl-2-(4Z,7Z,10Z,13Z,16Z,19Z-docosahexaenoyl)-sn-glycero-3-phosphate + ADP + H(+) [RHEA:40359]
  1-octadecanoyl-2-(9Z-octadecenoyl)-sn-glycerol + ATP = 1-octadecanoyl-2-(9Z-octadecenoyl)-sn-glycero-3-phosphate + ADP + H(+) [RHEA:43424]
  1,2-ditetradecanoyl-sn-glycerol + ATP = 1,2-ditetradecanoyl-sn-glycero-3-phosphate + ADP + H(+) [RHEA:43444]
  1-(9Z-octadecenoyl)-2-hexadecanoyl-sn-glycerol + ATP = 1-(9Z)-octadecenoyl-2-hexadecanoyl-sn-glycero-3-phosphate + ADP + H(+) [RHEA:43420]
Member: diacylglycerol kinase (ATP) (EC 2.7.1.107). Genes: DGKE (A0A340XXA8)
  a 1,2-diacyl-sn-glycerol + ATP = a 1,2-diacyl-sn-glycero-3-phosphate + ADP + H(+) [RHEA:10272]
  1,2-di-(9Z-octadecenoyl)-sn-glycerol + ATP = 1,2-di-(9Z-octadecenoyl)-sn-glycero-3-phosphate + ADP + H(+) [RHEA:40327]
  1-octadecanoyl-2-(9Z,12Z)-octadecadienoyl-sn-glycerol + ATP = 1-octadecanoyl-2-(9Z,12Z-octadecadienoyl)-sn-glycero-3-phosphate + ADP + H(+) [RHEA:40339]
  1-hexadecanoyl-2-(5Z,8Z,11Z,14Z-eicosatetraenoyl)-sn-glycerol + ATP = 1-hexadecanoyl-2-(5Z,8Z,11Z,14Z-eicosatetraenoyl)-sn-glycero-3-phosphate + ADP + H(+) [RHEA:40335]
  1,2-di-(5Z,8Z,11Z,14Z)-eicosatetraenoyl-sn-glycerol + ATP = 1,2-di-(5Z,8Z,11Z,14Z)-eicosatetraenoyl-sn-glycero-3-phosphate + ADP + H(+) [RHEA:40351]
  1-eicosanoyl-2-(5Z,8Z,11Z,14Z)-eicosatetraenoyl-sn-glycerol + ATP = 1-eicosanoyl-2-(5Z,8Z,11Z,14Z)-eicosatetraenoyl-sn-glycero-3-phosphate + ADP + H(+) [RHEA:40331]
  1,2-di-(9Z,12Z-octadecadienoyl)-sn-glycerol + ATP = 1,2-di-(9Z,12Z-octadecadienoyl)-sn-glycero-3-phosphate + ADP + H(+) [RHEA:40355]
Member: retinol O-fatty-acyltransferase (EC 2.3.1.76); diacylglycerol O-acyltransferase (EC 2.3.1.20). Genes: DGAT1 (A0A340XZM8)
  hexadecane-1,2-diol + hexadecanoyl-CoA = 2-hydroxyhexadecyl hexadecanoate + CoA [RHEA:38171]
  2-(9Z-octadecenoyl)-glycerol + hexadecanoyl-CoA = 1-hexadecanoyl-2-(9Z-octadecenoyl)-sn-glycerol + CoA [RHEA:38071]
  all-trans-retinol + an acyl-CoA = an all-trans-retinyl ester + CoA [RHEA:11488]
  1,2-di-(9Z-octadecenoyl)-glycerol + (9Z)-octadecenoate + H(+) = 1,2,3-tri-(9Z-octadecenoyl)-glycerol + H2O [RHEA:38379]
  1-octadecanoyl-2-(5Z,8Z,11Z,14Z-eicosatetraenoyl)-sn-glycerol + (9Z)-octadecenoyl-CoA = 1-octadecanoyl-2-(5Z,8Z,11Z,14Z)-eicosatetraenoyl-3-(9Z)-octadecenoyl-sn-glycerol + CoA [RHEA:38307]
  13-cis-retinol + hexadecanoyl-CoA = 13-cis-retinyl hexadecanoate + CoA [RHEA:55296]
  1,2-di-(9Z-octadecenoyl)-sn-glycerol + (9Z)-octadecenoyl-CoA = 1,2,3-tri-(9Z-octadecenoyl)-glycerol + CoA [RHEA:38219]
  hexadecan-1-ol + hexadecanoyl-CoA = hexadecyl hexadecanoate + CoA [RHEA:38167]
  2-(9Z-octadecenoyl)-glycerol + (9Z)-octadecenoyl-CoA = 1,2-di-(9Z-octadecenoyl)-sn-glycerol + CoA [RHEA:37911]
  1-(9Z-octadecenoyl)-glycerol + (9Z)-octadecenoyl-CoA = 1,2-di-(9Z-octadecenoyl)-glycerol + CoA [RHEA:37915]
  1-O-(9Z-octadecenyl)-glycerol + (9Z)-octadecenoyl-CoA = 1-O-(9Z-octadecyl)-3-(9Z-octadecenoyl)-glycerol + CoA [RHEA:55340]
  1-O-(9Z-octadecyl)-3-(9Z-octadecenoyl)-glycerol + (9Z)-octadecenoyl-CoA = 1-O-(9Z-octadecenyl)-2,3-di-(9Z-octadecenoyl)glycerol + CoA [RHEA:55344]
  hexadecane-1,2-diol + 2 hexadecanoyl-CoA = 1,2-O,O-dihexadecanoyl-1,2-hexadecanediol + 2 CoA [RHEA:38211]
  1,2-di-(9Z-octadecenoyl)-sn-glycerol + hexadecanoyl-CoA = 1,2-di-(9Z)-octadecenoyl-3-hexadecanoyl-sn-glycerol + CoA [RHEA:38163]
  2,3-di-(9Z)-octadecenoyl-sn-glycerol + (9Z)-octadecenoyl-CoA = 1,2,3-tri-(9Z-octadecenoyl)-glycerol + CoA [RHEA:38439]
  all-trans-retinol + hexadecanoyl-CoA = all-trans-retinyl hexadecanoate + CoA [RHEA:38175]
  an acyl-CoA + a 1,2-diacyl-sn-glycerol = a triacyl-sn-glycerol + CoA [RHEA:10868]
  1,3-di-(9Z-octadecenoyl)-glycerol + (9Z)-octadecenoyl-CoA = 1,2,3-tri-(9Z-octadecenoyl)-glycerol + CoA [RHEA:38435]
Member: diacylglycerol kinase (ATP) (EC 2.7.1.107). Genes: DGKK (A0A340WV91), DGKH (A0A340Y4Q1)
  1,2-di-(9Z-octadecenoyl)-sn-glycerol + ATP = 1,2-di-(9Z-octadecenoyl)-sn-glycero-3-phosphate + ADP + H(+) [RHEA:40327]
  a 1,2-diacyl-sn-glycerol + ATP = a 1,2-diacyl-sn-glycero-3-phosphate + ADP + H(+) [RHEA:10272]
Member: diacylglycerol kinase (ATP) (EC 2.7.1.107). Genes: DGKI (A0A340Y5F8)
  1,2-di-(9Z-octadecenoyl)-sn-glycerol + ATP = 1,2-di-(9Z-octadecenoyl)-sn-glycero-3-phosphate + ADP + H(+) [RHEA:40327]
  a 1,2-diacyl-sn-glycerol + ATP = a 1,2-diacyl-sn-glycero-3-phosphate + ADP + H(+) [RHEA:10272]
  1-octadecanoyl-2-(5Z,8Z,11Z,14Z-eicosatetraenoyl)-sn-glycerol + ATP = 1-octadecanoyl-2-(5Z,8Z,11Z,14Z-eicosatetraenoyl)-sn-glycero-3-phosphate + ADP + H(+) [RHEA:40323]
Member: diacylglycerol kinase (ATP) (EC 2.7.1.107). Genes: DGKG (A0A340WX52)
  1,2-di-(9Z-octadecenoyl)-sn-glycerol + ATP = 1,2-di-(9Z-octadecenoyl)-sn-glycero-3-phosphate + ADP + H(+) [RHEA:40327]
  a 1,2-diacyl-sn-glycerol + ATP = a 1,2-diacyl-sn-glycero-3-phosphate + ADP + H(+) [RHEA:10272]
  1-octadecanoyl-2-(5Z,8Z,11Z,14Z-eicosatetraenoyl)-sn-glycerol + ATP = 1-octadecanoyl-2-(5Z,8Z,11Z,14Z-eicosatetraenoyl)-sn-glycero-3-phosphate + ADP + H(+) [RHEA:40323]
  1,2-didecanoyl-sn-glycerol + ATP = 1,2-didecanoyl-sn-glycero-3-phosphate + ADP + H(+) [RHEA:43428]
Member: diacylglycerol kinase (ATP) (EC 2.7.1.107); alkylglycerol kinase (EC 2.7.1.93). Genes: DGKZ (A0A340X2R9)
  1,2-di-(9Z-octadecenoyl)-sn-glycerol + ATP = 1,2-di-(9Z-octadecenoyl)-sn-glycero-3-phosphate + ADP + H(+) [RHEA:40327]
  a 1,2-diacyl-sn-glycerol + ATP = a 1,2-diacyl-sn-glycero-3-phosphate + ADP + H(+) [RHEA:10272]
  1-octadecanoyl-2-(5Z,8Z,11Z,14Z-eicosatetraenoyl)-sn-glycerol + ATP = 1-octadecanoyl-2-(5Z,8Z,11Z,14Z-eicosatetraenoyl)-sn-glycero-3-phosphate + ADP + H(+) [RHEA:40323]
  1,2-didecanoyl-sn-glycerol + ATP = 1,2-didecanoyl-sn-glycero-3-phosphate + ADP + H(+) [RHEA:43428]
  a 1-O-alkyl-sn-glycerol + ATP = a 1-O-alkyl-sn-glycero-3-phosphate + ADP + H(+) [RHEA:16937]
  1-O-hexadecyl-2-acetyl-sn-glycerol + ATP = 1-O-hexadecyl-2-acetyl-sn-glycero-3-phosphate + ADP + H(+) [RHEA:41676]
  1-O-hexadecyl-sn-glycerol + ATP = 1-O-hexadecyl-sn-glycero-3-phosphate + ADP + H(+) [RHEA:41672]
  1-O-alkyl-2-acyl-sn-glycerol + ATP = 1-O-alkyl-2-acyl-sn-glycero-3-phosphate + ADP + H(+) [RHEA:44072]
  1-O-hexadecyl-2-(5Z,8Z,11Z,14Z-eicosatetraenoyl)-sn-glycerol + ATP = 1-O-hexadecyl-2-(5Z,8Z,11Z,14Z-eicosatetraenoyl)-sn-glycero-3-phosphate + ADP + H(+) [RHEA:40403]
  1-hexadecanoyl-2-(9Z-octadecenoyl)-sn-glycerol + ATP = 1-hexadecanoyl-2-(9Z-octadecenoyl)-sn-glycero-3-phosphate + ADP + H(+) [RHEA:43416]
  1-O-hexadecyl-2-(9Z-octadecenoyl)-sn-glycerol + ATP = 1-O-hexadecyl-2-(9Z-octadecenoyl)-sn-glycero-3-phosphate + ADP + H(+) [RHEA:40407]
  1,2-di-(5Z,8Z,11Z,14Z)-eicosatetraenoyl-sn-glycerol + ATP = 1,2-di-(5Z,8Z,11Z,14Z)-eicosatetraenoyl-sn-glycero-3-phosphate + ADP + H(+) [RHEA:40351]
  1-eicosanoyl-2-(5Z,8Z,11Z,14Z)-eicosatetraenoyl-sn-glycerol + ATP = 1-eicosanoyl-2-(5Z,8Z,11Z,14Z)-eicosatetraenoyl-sn-glycero-3-phosphate + ADP + H(+) [RHEA:40331]
  1-hexadecanoyl-2-(5Z,8Z,11Z,14Z-eicosatetraenoyl)-sn-glycerol + ATP = 1-hexadecanoyl-2-(5Z,8Z,11Z,14Z-eicosatetraenoyl)-sn-glycero-3-phosphate + ADP + H(+) [RHEA:40335]
  1,2-ditetradecanoyl-sn-glycerol + ATP = 1,2-ditetradecanoyl-sn-glycero-3-phosphate + ADP + H(+) [RHEA:43444]
  1-(9Z-octadecenoyl)-2-hexadecanoyl-sn-glycerol + ATP = 1-(9Z)-octadecenoyl-2-hexadecanoyl-sn-glycero-3-phosphate + ADP + H(+) [RHEA:43420]
  1-octadecanoyl-2-(4Z,7Z,10Z,13Z,16Z,19Z-docosahexaenoyl)-sn-glycerol + ATP = 1-octadecanoyl-2-(4Z,7Z,10Z,13Z,16Z,19Z-docosahexaenoyl)-sn-glycero-3-phosphate + ADP + H(+) [RHEA:40359]
  1-octadecanoyl-2-(9Z-octadecenoyl)-sn-glycerol + ATP = 1-octadecanoyl-2-(9Z-octadecenoyl)-sn-glycero-3-phosphate + ADP + H(+) [RHEA:43424]
Member: diacylglycerol kinase (ATP) (EC 2.7.1.107). Genes: DGKG (A0A340WV20)
  1,2-di-(9Z-octadecenoyl)-sn-glycerol + ATP = 1,2-di-(9Z-octadecenoyl)-sn-glycero-3-phosphate + ADP + H(+) [RHEA:40327]
  a 1,2-diacyl-sn-glycerol + ATP = a 1,2-diacyl-sn-glycero-3-phosphate + ADP + H(+) [RHEA:10272]
  1-octadecanoyl-2-(5Z,8Z,11Z,14Z-eicosatetraenoyl)-sn-glycerol + ATP = 1-octadecanoyl-2-(5Z,8Z,11Z,14Z-eicosatetraenoyl)-sn-glycero-3-phosphate + ADP + H(+) [RHEA:40323]
  1,2-didecanoyl-sn-glycerol + ATP = 1,2-didecanoyl-sn-glycero-3-phosphate + ADP + H(+) [RHEA:43428]
  1-octadecanoyl-2-(9Z,12Z)-octadecadienoyl-sn-glycerol + ATP = 1-octadecanoyl-2-(9Z,12Z-octadecadienoyl)-sn-glycero-3-phosphate + ADP + H(+) [RHEA:40339]
Member: diacylglycerol kinase (ATP) (EC 2.7.1.107); alkylglycerol kinase (EC 2.7.1.93). Genes: DGKZ (A0A340X759)
  1,2-di-(9Z-octadecenoyl)-sn-glycerol + ATP = 1,2-di-(9Z-octadecenoyl)-sn-glycero-3-phosphate + ADP + H(+) [RHEA:40327]
  a 1,2-diacyl-sn-glycerol + ATP = a 1,2-diacyl-sn-glycero-3-phosphate + ADP + H(+) [RHEA:10272]
  1-octadecanoyl-2-(5Z,8Z,11Z,14Z-eicosatetraenoyl)-sn-glycerol + ATP = 1-octadecanoyl-2-(5Z,8Z,11Z,14Z-eicosatetraenoyl)-sn-glycero-3-phosphate + ADP + H(+) [RHEA:40323]
  1,2-didecanoyl-sn-glycerol + ATP = 1,2-didecanoyl-sn-glycero-3-phosphate + ADP + H(+) [RHEA:43428]
  1-O-hexadecyl-sn-glycerol + ATP = 1-O-hexadecyl-sn-glycero-3-phosphate + ADP + H(+) [RHEA:41672]
  1-O-hexadecyl-2-acetyl-sn-glycerol + ATP = 1-O-hexadecyl-2-acetyl-sn-glycero-3-phosphate + ADP + H(+) [RHEA:41676]
  a 1-O-alkyl-sn-glycerol + ATP = a 1-O-alkyl-sn-glycero-3-phosphate + ADP + H(+) [RHEA:16937]
  1-O-alkyl-2-acyl-sn-glycerol + ATP = 1-O-alkyl-2-acyl-sn-glycero-3-phosphate + ADP + H(+) [RHEA:44072]
  1-O-hexadecyl-2-(9Z-octadecenoyl)-sn-glycerol + ATP = 1-O-hexadecyl-2-(9Z-octadecenoyl)-sn-glycero-3-phosphate + ADP + H(+) [RHEA:40407]
  1-O-hexadecyl-2-(5Z,8Z,11Z,14Z-eicosatetraenoyl)-sn-glycerol + ATP = 1-O-hexadecyl-2-(5Z,8Z,11Z,14Z-eicosatetraenoyl)-sn-glycero-3-phosphate + ADP + H(+) [RHEA:40403]
  1-hexadecanoyl-2-(9Z-octadecenoyl)-sn-glycerol + ATP = 1-hexadecanoyl-2-(9Z-octadecenoyl)-sn-glycero-3-phosphate + ADP + H(+) [RHEA:43416]
  1,2-di-(5Z,8Z,11Z,14Z)-eicosatetraenoyl-sn-glycerol + ATP = 1,2-di-(5Z,8Z,11Z,14Z)-eicosatetraenoyl-sn-glycero-3-phosphate + ADP + H(+) [RHEA:40351]
  1-eicosanoyl-2-(5Z,8Z,11Z,14Z)-eicosatetraenoyl-sn-glycerol + ATP = 1-eicosanoyl-2-(5Z,8Z,11Z,14Z)-eicosatetraenoyl-sn-glycero-3-phosphate + ADP + H(+) [RHEA:40331]
  1-hexadecanoyl-2-(5Z,8Z,11Z,14Z-eicosatetraenoyl)-sn-glycerol + ATP = 1-hexadecanoyl-2-(5Z,8Z,11Z,14Z-eicosatetraenoyl)-sn-glycero-3-phosphate + ADP + H(+) [RHEA:40335]
  1,2-ditetradecanoyl-sn-glycerol + ATP = 1,2-ditetradecanoyl-sn-glycero-3-phosphate + ADP + H(+) [RHEA:43444]
  1-(9Z-octadecenoyl)-2-hexadecanoyl-sn-glycerol + ATP = 1-(9Z)-octadecenoyl-2-hexadecanoyl-sn-glycero-3-phosphate + ADP + H(+) [RHEA:43420]
  1-octadecanoyl-2-(9Z-octadecenoyl)-sn-glycerol + ATP = 1-octadecanoyl-2-(9Z-octadecenoyl)-sn-glycero-3-phosphate + ADP + H(+) [RHEA:43424]
  1-octadecanoyl-2-(4Z,7Z,10Z,13Z,16Z,19Z-docosahexaenoyl)-sn-glycerol + ATP = 1-octadecanoyl-2-(4Z,7Z,10Z,13Z,16Z,19Z-docosahexaenoyl)-sn-glycero-3-phosphate + ADP + H(+) [RHEA:40359]
Member: diacylglycerol kinase (ATP) (EC 2.7.1.107); alkylglycerol kinase (EC 2.7.1.93). Genes: DGKZ (A0A340X9I3)
  1,2-di-(9Z-octadecenoyl)-sn-glycerol + ATP = 1,2-di-(9Z-octadecenoyl)-sn-glycero-3-phosphate + ADP + H(+) [RHEA:40327]
  a 1,2-diacyl-sn-glycerol + ATP = a 1,2-diacyl-sn-glycero-3-phosphate + ADP + H(+) [RHEA:10272]
  1-octadecanoyl-2-(5Z,8Z,11Z,14Z-eicosatetraenoyl)-sn-glycerol + ATP = 1-octadecanoyl-2-(5Z,8Z,11Z,14Z-eicosatetraenoyl)-sn-glycero-3-phosphate + ADP + H(+) [RHEA:40323]
  1,2-didecanoyl-sn-glycerol + ATP = 1,2-didecanoyl-sn-glycero-3-phosphate + ADP + H(+) [RHEA:43428]
  1-O-hexadecyl-2-acetyl-sn-glycerol + ATP = 1-O-hexadecyl-2-acetyl-sn-glycero-3-phosphate + ADP + H(+) [RHEA:41676]
  1-O-hexadecyl-sn-glycerol + ATP = 1-O-hexadecyl-sn-glycero-3-phosphate + ADP + H(+) [RHEA:41672]
  a 1-O-alkyl-sn-glycerol + ATP = a 1-O-alkyl-sn-glycero-3-phosphate + ADP + H(+) [RHEA:16937]
  1-O-alkyl-2-acyl-sn-glycerol + ATP = 1-O-alkyl-2-acyl-sn-glycero-3-phosphate + ADP + H(+) [RHEA:44072]
  1-O-hexadecyl-2-(9Z-octadecenoyl)-sn-glycerol + ATP = 1-O-hexadecyl-2-(9Z-octadecenoyl)-sn-glycero-3-phosphate + ADP + H(+) [RHEA:40407]
  1-O-hexadecyl-2-(5Z,8Z,11Z,14Z-eicosatetraenoyl)-sn-glycerol + ATP = 1-O-hexadecyl-2-(5Z,8Z,11Z,14Z-eicosatetraenoyl)-sn-glycero-3-phosphate + ADP + H(+) [RHEA:40403]
  1-hexadecanoyl-2-(9Z-octadecenoyl)-sn-glycerol + ATP = 1-hexadecanoyl-2-(9Z-octadecenoyl)-sn-glycero-3-phosphate + ADP + H(+) [RHEA:43416]
  1,2-di-(5Z,8Z,11Z,14Z)-eicosatetraenoyl-sn-glycerol + ATP = 1,2-di-(5Z,8Z,11Z,14Z)-eicosatetraenoyl-sn-glycero-3-phosphate + ADP + H(+) [RHEA:40351]
  1-hexadecanoyl-2-(5Z,8Z,11Z,14Z-eicosatetraenoyl)-sn-glycerol + ATP = 1-hexadecanoyl-2-(5Z,8Z,11Z,14Z-eicosatetraenoyl)-sn-glycero-3-phosphate + ADP + H(+) [RHEA:40335]
  1-eicosanoyl-2-(5Z,8Z,11Z,14Z)-eicosatetraenoyl-sn-glycerol + ATP = 1-eicosanoyl-2-(5Z,8Z,11Z,14Z)-eicosatetraenoyl-sn-glycero-3-phosphate + ADP + H(+) [RHEA:40331]
  1-(9Z-octadecenoyl)-2-hexadecanoyl-sn-glycerol + ATP = 1-(9Z)-octadecenoyl-2-hexadecanoyl-sn-glycero-3-phosphate + ADP + H(+) [RHEA:43420]
  1,2-ditetradecanoyl-sn-glycerol + ATP = 1,2-ditetradecanoyl-sn-glycero-3-phosphate + ADP + H(+) [RHEA:43444]
  1-octadecanoyl-2-(9Z-octadecenoyl)-sn-glycerol + ATP = 1-octadecanoyl-2-(9Z-octadecenoyl)-sn-glycero-3-phosphate + ADP + H(+) [RHEA:43424]
  1-octadecanoyl-2-(4Z,7Z,10Z,13Z,16Z,19Z-docosahexaenoyl)-sn-glycerol + ATP = 1-octadecanoyl-2-(4Z,7Z,10Z,13Z,16Z,19Z-docosahexaenoyl)-sn-glycero-3-phosphate + ADP + H(+) [RHEA:40359]
Member: diacylglycerol kinase (ATP) (EC 2.7.1.107); alkylglycerol kinase (EC 2.7.1.93). Genes: DGKZ (A0A340X3E4)
  1,2-di-(9Z-octadecenoyl)-sn-glycerol + ATP = 1,2-di-(9Z-octadecenoyl)-sn-glycero-3-phosphate + ADP + H(+) [RHEA:40327]
  a 1,2-diacyl-sn-glycerol + ATP = a 1,2-diacyl-sn-glycero-3-phosphate + ADP + H(+) [RHEA:10272]
  1-octadecanoyl-2-(5Z,8Z,11Z,14Z-eicosatetraenoyl)-sn-glycerol + ATP = 1-octadecanoyl-2-(5Z,8Z,11Z,14Z-eicosatetraenoyl)-sn-glycero-3-phosphate + ADP + H(+) [RHEA:40323]
  1,2-didecanoyl-sn-glycerol + ATP = 1,2-didecanoyl-sn-glycero-3-phosphate + ADP + H(+) [RHEA:43428]
  1-O-hexadecyl-2-acetyl-sn-glycerol + ATP = 1-O-hexadecyl-2-acetyl-sn-glycero-3-phosphate + ADP + H(+) [RHEA:41676]
  1-O-hexadecyl-sn-glycerol + ATP = 1-O-hexadecyl-sn-glycero-3-phosphate + ADP + H(+) [RHEA:41672]
  1-O-alkyl-2-acyl-sn-glycerol + ATP = 1-O-alkyl-2-acyl-sn-glycero-3-phosphate + ADP + H(+) [RHEA:44072]
  a 1-O-alkyl-sn-glycerol + ATP = a 1-O-alkyl-sn-glycero-3-phosphate + ADP + H(+) [RHEA:16937]
  1-O-hexadecyl-2-(9Z-octadecenoyl)-sn-glycerol + ATP = 1-O-hexadecyl-2-(9Z-octadecenoyl)-sn-glycero-3-phosphate + ADP + H(+) [RHEA:40407]
  1-O-hexadecyl-2-(5Z,8Z,11Z,14Z-eicosatetraenoyl)-sn-glycerol + ATP = 1-O-hexadecyl-2-(5Z,8Z,11Z,14Z-eicosatetraenoyl)-sn-glycero-3-phosphate + ADP + H(+) [RHEA:40403]
  1-hexadecanoyl-2-(9Z-octadecenoyl)-sn-glycerol + ATP = 1-hexadecanoyl-2-(9Z-octadecenoyl)-sn-glycero-3-phosphate + ADP + H(+) [RHEA:43416]
  1,2-di-(5Z,8Z,11Z,14Z)-eicosatetraenoyl-sn-glycerol + ATP = 1,2-di-(5Z,8Z,11Z,14Z)-eicosatetraenoyl-sn-glycero-3-phosphate + ADP + H(+) [RHEA:40351]
  1-eicosanoyl-2-(5Z,8Z,11Z,14Z)-eicosatetraenoyl-sn-glycerol + ATP = 1-eicosanoyl-2-(5Z,8Z,11Z,14Z)-eicosatetraenoyl-sn-glycero-3-phosphate + ADP + H(+) [RHEA:40331]
  1-hexadecanoyl-2-(5Z,8Z,11Z,14Z-eicosatetraenoyl)-sn-glycerol + ATP = 1-hexadecanoyl-2-(5Z,8Z,11Z,14Z-eicosatetraenoyl)-sn-glycero-3-phosphate + ADP + H(+) [RHEA:40335]
  1,2-ditetradecanoyl-sn-glycerol + ATP = 1,2-ditetradecanoyl-sn-glycero-3-phosphate + ADP + H(+) [RHEA:43444]
  1-(9Z-octadecenoyl)-2-hexadecanoyl-sn-glycerol + ATP = 1-(9Z)-octadecenoyl-2-hexadecanoyl-sn-glycero-3-phosphate + ADP + H(+) [RHEA:43420]
  1-octadecanoyl-2-(9Z-octadecenoyl)-sn-glycerol + ATP = 1-octadecanoyl-2-(9Z-octadecenoyl)-sn-glycero-3-phosphate + ADP + H(+) [RHEA:43424]
  1-octadecanoyl-2-(4Z,7Z,10Z,13Z,16Z,19Z-docosahexaenoyl)-sn-glycerol + ATP = 1-octadecanoyl-2-(4Z,7Z,10Z,13Z,16Z,19Z-docosahexaenoyl)-sn-glycero-3-phosphate + ADP + H(+) [RHEA:40359]
Member: diacylglycerol kinase (ATP) (EC 2.7.1.107); alkylglycerol kinase (EC 2.7.1.93). Genes: DGKA (A0A340Y642)
  1,2-di-(9Z-octadecenoyl)-sn-glycerol + ATP = 1,2-di-(9Z-octadecenoyl)-sn-glycero-3-phosphate + ADP + H(+) [RHEA:40327]
  a 1,2-diacyl-sn-glycerol + ATP = a 1,2-diacyl-sn-glycero-3-phosphate + ADP + H(+) [RHEA:10272]
  1-octadecanoyl-2-(5Z,8Z,11Z,14Z-eicosatetraenoyl)-sn-glycerol + ATP = 1-octadecanoyl-2-(5Z,8Z,11Z,14Z-eicosatetraenoyl)-sn-glycero-3-phosphate + ADP + H(+) [RHEA:40323]
  1,2-didecanoyl-sn-glycerol + ATP = 1,2-didecanoyl-sn-glycero-3-phosphate + ADP + H(+) [RHEA:43428]
  1-O-alkyl-2-acyl-sn-glycerol + ATP = 1-O-alkyl-2-acyl-sn-glycero-3-phosphate + ADP + H(+) [RHEA:44072]
  a 1-O-alkyl-sn-glycerol + ATP = a 1-O-alkyl-sn-glycero-3-phosphate + ADP + H(+) [RHEA:16937]
  1-O-hexadecyl-sn-glycerol + ATP = 1-O-hexadecyl-sn-glycero-3-phosphate + ADP + H(+) [RHEA:41672]
  1-O-hexadecyl-2-acetyl-sn-glycerol + ATP = 1-O-hexadecyl-2-acetyl-sn-glycero-3-phosphate + ADP + H(+) [RHEA:41676]
  1-O-hexadecyl-2-(5Z,8Z,11Z,14Z-eicosatetraenoyl)-sn-glycerol + ATP = 1-O-hexadecyl-2-(5Z,8Z,11Z,14Z-eicosatetraenoyl)-sn-glycero-3-phosphate + ADP + H(+) [RHEA:40403]
  1-hexadecanoyl-2-(9Z-octadecenoyl)-sn-glycerol + ATP = 1-hexadecanoyl-2-(9Z-octadecenoyl)-sn-glycero-3-phosphate + ADP + H(+) [RHEA:43416]
  1-O-hexadecyl-2-(9Z-octadecenoyl)-sn-glycerol + ATP = 1-O-hexadecyl-2-(9Z-octadecenoyl)-sn-glycero-3-phosphate + ADP + H(+) [RHEA:40407]
  1,2-dihexadecanoyl-sn-glycerol + ATP = 1,2-dihexadecanoyl-sn-glycero-3-phosphate + ADP + H(+) [RHEA:63324]
  2-(9Z-octadecenoyl)-glycerol + ATP = 2-(9Z-octadecenoyl)-sn-glycero-3-phosphate + ADP + H(+) [RHEA:63328]
